MapMan bin: Photosynthesis > photophosphorylation > photosystem II > photosynthetic acclimation > regulatory phosphorylation
Species: Gossypium hirsutum
Database: MapMan bin assignment (PLAZA 5.0)
Identifier: 1.1.1.5.1
Parent bin: Photosynthesis > photophosphorylation > photosystem II > photosynthetic acclimation
Child terms with annotated genes: Photosynthesis > photophosphorylation > photosystem II > photosynthetic acclimation > regulatory phosphorylation > protein kinase (STN7) (2); Photosynthesis > photophosphorylation > photosystem II > photosynthetic acclimation > regulatory phosphorylation > protein kinase (STN8) (2); Photosynthesis > photophosphorylation > photosystem II > photosynthetic acclimation > regulatory phosphorylation > phosphatase (PPH1/TAP38) (2); Photosynthesis > photophosphorylation > photosystem II > photosynthetic acclimation > regulatory phosphorylation > phosphatase (PBCP) (2)

Photosynthesis > photophosphorylation > photosystem II > photosynthetic acclimation > regulatory phosphorylation > protein kinase (STN7) (2):
- Gohir.A12G170300
- Gohir.D12G170600

Photosynthesis > photophosphorylation > photosystem II > photosynthetic acclimation > regulatory phosphorylation > protein kinase (STN8) (2):
Gohir.A02G002600, Gohir.D02G002900

Photosynthesis > photophosphorylation > photosystem II > photosynthetic acclimation > regulatory phosphorylation > phosphatase (PPH1/TAP38) (2):
Gohir.A12G248700 Gohir.D12G249500

Photosynthesis > photophosphorylation > photosystem II > photosynthetic acclimation > regulatory phosphorylation > phosphatase (PBCP) (2):
Gohir.A05G108900, Gohir.D05G109000
